A KEGG organism pathway
Organism: Faecalibacterium prausnitzii SL3/3 (Prokaryotes > Bacteria > Clostridia > Faecalibacterium)
Derived from the reference map by orthology, which does not show that the pathway is active here.

[Reactions]
  L-Tyrosine <=> 3-(4-Hydroxyphenyl)pyruvate. L-Tyrosine + 2-Oxoglutarate <=> 3-(4-Hydroxyphenyl)pyruvate + L-Glutamate (R00734, EC 2.6.1.1, 2.6.1.9). Catalysed by histidinol-phosphate aminotransferase: FPR_17550; aspartate aminotransferase: FPR_00970.

Name of this pathway: Tyrosine metabolism - Faecalibacterium prausnitzii SL3/3
KEGG pathway fpa00350
Class: Metabolism > Amino acid metabolism
